L-lysine biosynthesis via AAA pathway in Aspergillus uvarum CBS 121591

Class: Amino-acid biosynthesis. Proteins placed by automatic annotation (unreviewed entries).

Sub-pathway: L-alpha-aminoadipate from 2-oxoglutarate
Step 1 of 5: homocitrate synthase (EC 2.3.3.14). Genes: BO82DRAFT_355125 (A0A319CA49)
  acetyl-CoA + 2-oxoglutarate + H2O = (2R)-homocitrate + CoA + H(+) [RHEA:12929]
Step 3 of 5: homoaconitate hydratase (EC 4.2.1.36). Genes: BO82DRAFT_354814 (A0A319CQK6)
  (2R,3S)-homoisocitrate = cis-homoaconitate + H2O [RHEA:15485]

Sub-pathway: L-lysine from L-alpha-aminoadipate (fungal route)
Step 1 of 3: L-2-aminoadipate reductase (EC 1.2.1.95); L-aminoadipate-semialdehyde dehydrogenase (EC 1.2.1.31). Genes: BO82DRAFT_329563 (A0A319CJ12)
  (S)-2-amino-6-oxohexanoate + AMP + diphosphate + NADP(+) = L-2-aminoadipate + NADPH + ATP + H(+) [RHEA:46936]
  (S)-2-amino-6-oxohexanoate + NADP(+) + H2O = L-2-aminoadipate + NADPH + 2 H(+) [RHEA:12304]
  (S)-2-amino-6-oxohexanoate + NAD(+) + H2O = L-2-aminoadipate + NADH + 2 H(+) [RHEA:12308]
Step 3 of 3: saccharopine dehydrogenase (NAD(+), L-lysine-forming) (EC 1.5.1.7). Genes: BO82DRAFT_386691 (A0A319CFE2)
  L-saccharopine + NAD(+) + H2O = L-lysine + 2-oxoglutarate + NADH + H(+) [RHEA:12440]
